Organism: Mycolicibacterium smegmatis MC2 155. Proteins placed by automatic annotation (unreviewed entries).

Sub-pathway: 5-oxo-4,5-dihydro-2-furylacetate from catechol
Step 3 of 3: muconolactone Delta-isomerase (EC 5.3.3.4). Genes: MSMEG_1912 (A0QTP0), MSMEG_4045 (A0QZJ3)
  (S)-muconolactone = (4,5-dihydro-5-oxofuran-2-yl)-acetate [RHEA:12348]

Pathway: beta-ketoadipate pathway (aromatic compound metabolism) in Mycolicibacterium smegmatis MC2 155.
